Organism: Carica papaya
Source: MapMan bin assignment (PLAZA 5.0)

Nuclear pore complex (35):
Cpa.g.c31444.1, Cpa.g.c33664.1, Cpa.g.c40702, Cpa.g.c44012, Cpa.g.c44085, Cpa.g.sc10.109, Cpa.g.sc108.68, Cpa.g.sc108.69, Cpa.g.sc111.40, Cpa.g.sc119.15, Cpa.g.sc119.16, Cpa.g.sc119.18, Cpa.g.sc169.27, Cpa.g.sc169.28, Cpa.g.sc182.8, Cpa.g.sc19.181, Cpa.g.sc196.3, Cpa.g.sc199.14, Cpa.g.sc2.194, Cpa.g.sc2.93, Cpa.g.sc21.217, Cpa.g.sc211.12, Cpa.g.sc2198.1, Cpa.g.sc22.4, Cpa.g.sc22.5,
Cpa.g.sc33.124, Cpa.g.sc33.197, Cpa.g.sc37.114, Cpa.g.sc37.187, Cpa.g.sc37.188, Cpa.g.sc43.12, Cpa.g.sc46.114, Cpa.g.sc776.4, Cpa.g.sc776.5, Cpa.g.sc79.62

Cargo receptor activities (25):
Cpa.g.sc117.32 Cpa.g.sc119.54 Cpa.g.sc120.38 Cpa.g.sc120.53 Cpa.g.sc146.46 Cpa.g.sc151.53 Cpa.g.sc156.17 Cpa.g.sc162.43 Cpa.g.sc162.46 Cpa.g.sc1732.1 Cpa.g.sc18.79 Cpa.g.sc3.105 Cpa.g.sc33.146 Cpa.g.sc33.148 Cpa.g.sc39.49 Cpa.g.sc39.74 Cpa.g.sc391.2 Cpa.g.sc391.3 Cpa.g.sc48.134 Cpa.g.sc48.177 Cpa.g.sc50.133 Cpa.g.sc589.4 Cpa.g.sc70.26 Cpa.g.sc7210.1 Cpa.g.sc9.100

GTPase (2):
Cpa.g.sc427.2, Cpa.g.sc75.65

Ran-activating (2):
Cpa.g.sc1278.2, Cpa.g.sc370.5

Ran-activation accessory (2):
Cpa.g.sc120.59, Cpa.g.sc2.431

RanGDP-specific nuclear import factor (2):
Cpa.g.sc198.14, Cpa.g.sc43.74

MapMan bin: Protein translocation > nucleus > nucleocytoplasmic transport
Identifier: 23.5.1
Parent bin: Protein translocation > nucleus
Child terms with annotated genes: Protein translocation > nucleus > nucleocytoplasmic transport > nuclear pore complex (NPC) (35); Protein translocation > nucleus > nucleocytoplasmic transport > cargo receptor activities (25); Protein translocation > nucleus > nucleocytoplasmic transport > GTPase (Ran) (2); Protein translocation > nucleus > nucleocytoplasmic transport > Ran-activating protein (Ran-GAP) (2); Protein translocation > nucleus > nucleocytoplasmic transport > Ran-activation accessory protein (RanBP1) (2); Protein translocation > nucleus > nucleocytoplasmic transport > RanGDP-specific nuclear import factor (NTF2) (2)
